Glutamine biosynthesis in Aeoliella mucimassa Pan181

Genome GCF_007748035.1 (Planctomycetota); 6 of 6 orthologous groups present.

- GdhA, Glutamate dehydrogenase (COG0334; EC 1.4.1.2;EC 1.4.1.4): Pan181_RS06465 (WP_145246054.1, 411 aa), Pan181_RS13930 (WP_231943863.1, 325 aa)
  L-glutamate + NAD(+) + H2O = 2-oxoglutarate + NH4(+) + NADH + H(+); L-glutamate + NADP(+) + H2O = 2-oxoglutarate + NH4(+) + NADPH + H(+)
- GlnA, Glutamine synthetase (COG0174; EC 6.3.1.2): Pan181_RS00270 (WP_145244927.1, 475 aa)
  L-glutamate + NH4(+) + ATP = L-glutamine + ADP + phosphate + H(+)
- GltB1, Glutamate synthase domain 1 (COG0067; EC 1.4.1.13): Pan181_RS19605 (WP_145249307.1, 1559 aa)
  2 L-glutamate + NADP(+) = L-glutamine + 2-oxoglutarate + NADPH + H(+)
- GltB2, Glutamate synthase domain 2 (COG0069; EC 1.4.1.13): Pan181_RS01345 (WP_145245129.1, 502 aa), Pan181_RS19605 (WP_145249307.1, 1559 aa)
  2 L-glutamate + NADP(+) = L-glutamine + 2-oxoglutarate + NADPH + H(+)
- GltB3, Glutamate synthase domain 3 (COG0070; EC 1.4.1.13): Pan181_RS19605 (WP_145249307.1, 1559 aa)
  2 L-glutamate + NADP(+) = L-glutamine + 2-oxoglutarate + NADPH + H(+)
- GltD, NADPH-dependent glutamate synthase small chain (COG0493; EC 1.4.1.13): Pan181_RS14485 (WP_145247564.1, 476 aa), Pan181_RS19600 (WP_145249305.1, 523 aa), Pan181_RS19705 (WP_145249345.1, 520 aa)
  2 L-glutamate + NADP(+) = L-glutamine + 2-oxoglutarate + NADPH + H(+)
